Pathway: Peptidoglycan biosynthesis - Anaplasma phagocytophilum HZ
KEGG pathway aph00550
Organism: Anaplasma phagocytophilum HZ (Prokaryotes > Bacteria > Alphaproteobacteria > Anaplasma)
Genes are placed on KEGG's reference pathway by orthology. The organism may not use every step.
Class: Metabolism > Glycan biosynthesis and metabolism

Reactions
UDP-N-acetyl-3-(1-carboxyvinyl)-D-glucosamine => UDP-N-acetylmuramate. UDP-N-acetylmuramate + NAD+ <=> UDP-N-acetyl-3-(1-carboxyvinyl)-D-glucosamine + NADH + H+ (R03191, EC 1.3.1.98). Catalysed by UDP-N-acetylmuramate dehydrogenase: murB (APH_0745).
UDP-N-acetyl-3-(1-carboxyvinyl)-D-glucosamine => UDP-N-acetylmuramate. UDP-N-acetylmuramate + NADP+ <=> UDP-N-acetyl-3-(1-carboxyvinyl)-D-glucosamine + NADPH + H+ (R03192, EC 1.3.1.98). Catalysed by UDP-N-acetylmuramate dehydrogenase: murB.

Other genes on the map
APH_1214: D-alanyl-D-alanine carboxypeptidase family protein [K07258; EC 3.4.16.4]
